Organism: Caballeronia mineralivorans PML1(12). Proteins placed by automatic annotation (unreviewed entries).

Sub-pathway: iminoaspartate from L-aspartate (oxidase route)
Step 1 of 1: L-aspartate oxidase (EC 1.4.3.16). Genes: EOS_30575 (A0A0J1CP22)
  L-aspartate + O2 = iminosuccinate + H2O2 [RHEA:25876]

Sub-pathway: nicotinate D-ribonucleotide from nicotinate
Step 1 of 1: nicotinate phosphoribosyltransferase (EC 6.3.4.21). Genes: pncB (EOS_01255, A0A0J1D5R3)
  5-phospho-alpha-D-ribose 1-diphosphate + nicotinate + ATP + H2O = nicotinate beta-D-ribonucleotide + ADP + phosphate + diphosphate [RHEA:36163]

Sub-pathway: quinolinate from L-kynurenine
Step 2 of 3: kynureninase (EC 3.7.1.3). Genes: kynU (EOS_08010, A0A0J1G3M1)
  3-hydroxy-L-kynurenine + H2O = 3-hydroxyanthranilate + L-alanine + H(+) [RHEA:25143]
  L-kynurenine + H2O = anthranilate + L-alanine + H(+) [RHEA:16813]

Sub-pathway: quinolinate from iminoaspartate
Step 1 of 1: quinolinate synthase (EC 2.5.1.72). Genes: nadA (EOS_30515, A0A0J1CP12)
  iminosuccinate + dihydroxyacetone phosphate = quinolinate + phosphate + 2 H2O + H(+) [RHEA:25888]

Sub-pathway: nicotinate D-ribonucleotide from quinolinate
Step 1 of 1: nicotinate-nucleotide diphosphorylase (carboxylating) (EC 2.4.2.19). Genes: EOS_30520 (A0A0J1CQ60), EOS_16430 (A0A0J1FYU8)
  nicotinate beta-D-ribonucleotide + CO2 + diphosphate = quinolinate + 5-phospho-alpha-D-ribose 1-diphosphate + 2 H(+) [RHEA:12733]

Sub-pathway: deamido-NAD(+) from nicotinate D-ribonucleotide
Step 1 of 1: nicotinate-nucleotide adenylyltransferase (EC 2.7.7.18). Genes: nadD (EOS_32600, A0A0J1FQM8)
  nicotinate beta-D-ribonucleotide + ATP + H(+) = deamido-NAD(+) + diphosphate [RHEA:22860]

Sub-pathway: NAD(+) from deamido-NAD(+) (L-Gln route)
Step 1 of 1: NAD(+) synthase (glutamine-hydrolyzing) (EC 6.3.5.1). Genes: nadE (EOS_01735, A0A0J1D5L5)
  deamido-NAD(+) + L-glutamine + ATP + H2O = L-glutamate + AMP + diphosphate + NAD(+) + H(+) [RHEA:24384]

Pathway: NAD(+) biosynthesis (cofactor biosynthesis) in Caballeronia mineralivorans PML1(12).
